A KEGG organism pathway
Organism: Phormidium sp. PBR-2020 (Prokaryotes > Bacteria > Cyanobacteriota > Phormidium)
Projected from a reference pathway through KEGG orthologs, so not all of it need apply to this organism.

Reactions
Trinitrotoluene => 4-Hydroxylamino-2,6-dinitrotoluene. Trinitrotoluene + 2 NADPH + 2 H+ <=> 4-Hydroxylamino-2,6-dinitrotoluene + 2 NADP+ + H2O (R08014, EC 1.-.-.-). Catalysed by N-ethylmaleimide reductase: JWS08_16340.
Trinitrotoluene => 4-Hydroxylamino-2,6-dinitrotoluene. Trinitrotoluene + 2 NADH + 2 H+ <=> 4-Hydroxylamino-2,6-dinitrotoluene + 2 NAD+ + H2O (R08017, EC 1.-.-.-). Catalysed by N-ethylmaleimide reductase: JWS08_16340.
Trinitrotoluene => 2-Hydroxylamino-4,6-dinitrotoluene. Trinitrotoluene + 2 NADH + 2 H+ <=> 2-Hydroxylamino-4,6-dinitrotoluene + 2 NAD+ + H2O (R08042, EC 1.-.-.-). Catalysed by N-ethylmaleimide reductase: JWS08_16340.

Name of this pathway: Nitrotoluene degradation - Phormidium sp. PBR-2020
KEGG pathway phor00633
Class: Metabolism > Xenobiotics biodegradation and metabolism
